# Nucleotide metabolism > purines > salvage pathway > adenine phosphoribosyltransferase

Organism: Brassica rapa
Source: MapMan bin assignment (PLAZA 5.0)

Genes assigned to this bin (7):
- BraA02t05069Z
- BraA03t14421Z
- BraA07t30292Z
- BraA07t32048Z
- BraA08t34578Z
- BraA09t39358Z
- BraA10t44712Z

Identifier: 6.1.3.1
Parent bin: Nucleotide metabolism > purines > salvage pathway
